One subsystem of Path2Models BMID000000141266, a genome-scale metabolic model of Candida glabrata (strain ATCC 2001 / CBS 138 / JCM 3761 / NBRC 0622 / NRRL Y-65): 1 reaction and 1 gene.
The model assigns no subsystems; reactions are grouped by the KEGG pathway of their KEGG reaction, so a group may be only a fragment of its pathway. Arrows are two-way because the pipeline did not curate directions.

reaction | equation | compartment | EC | gene rule | PMID
Acetyl-CoA:carbon-dioxide ligase (ADP-forming) | H(+) + malonyl-CoA(5-) + ADP + phosphate <-> acetyl-CoA(4-) + ATP + bicarbonate | intracellular | 6.4.1.2 | CAGL0L10780g | -

Subsystem: Tetracycline biosynthesis